Proteasome - Mycobacterium branderi
KEGG pathway mbrd03050
Organism: Mycobacterium branderi (Prokaryotes > Bacteria > Actinomycetota > Mycobacterium)
Derived from the reference map by orthology, which does not show that the pathway is active here.
Class: Genetic Information Processing > Folding, sorting and degradation

Genes:
* mpa (MBRA_37080): proteasome-associated ATPase [K13527]
* prcA (MBRA_37120): proteasome subunit alpha [K03432; EC 3.4.25.1]
* prcB (MBRA_37110): proteasome subunit beta [K03433; EC 3.4.25.1]
